A KEGG organism pathway
Organism: Neisseria lisongii (Prokaryotes > Bacteria > Betaproteobacteria > Neisseria)
The steps and any description are KEGG's general ones. This genome's genes are matched to them by orthology.

Reactions:
  UDP-N-acetyl-alpha-D-glucosamine => UDP-N-acetyl-3-(1-carboxyvinyl)-D-glucosamine. Phosphoenolpyruvate + UDP-N-acetyl-alpha-D-glucosamine <=> UDP-N-acetyl-3-(1-carboxyvinyl)-D-glucosamine + Orthophosphate (R00660, EC 2.5.1.7). Catalysed by UDP-N-acetylglucosamine 1-carboxyvinyltransferase: murA (PJU73_08330).
  UDP-N-acetyl-3-(1-carboxyvinyl)-D-glucosamine => UDP-N-acetylmuramate. UDP-N-acetylmuramate + NAD+ <=> UDP-N-acetyl-3-(1-carboxyvinyl)-D-glucosamine + NADH + H+ (R03191, EC 1.3.1.98). Catalysed by UDP-N-acetylmuramate dehydrogenase: murB (PJU73_02590).
  UDP-N-acetylmuramate => UDP-N-acetylmuramoyl-L-alanine. ATP + UDP-N-acetylmuramate + L-Alanine <=> ADP + Orthophosphate + UDP-N-acetylmuramoyl-L-alanine (R03193, EC 6.3.2.8). Catalysed by UDP-N-acetylmuramate--alanine ligase: murC (PJU73_06800).
  UDP-N-acetylmuramoyl-L-alanine => UDP-N-acetylmuramoyl-L-alanyl-D-glutamate. ATP + UDP-N-acetylmuramoyl-L-alanine + D-Glutamate <=> ADP + Orthophosphate + UDP-N-acetylmuramoyl-L-alanyl-D-glutamate (R02783, EC 6.3.2.9). Catalysed by UDP-N-acetylmuramoylalanine--D-glutamate ligase: murD (PJU73_06820).
  UDP-N-acetylmuramoyl-L-alanyl-gamma-D-glutamyl-L-lysine + D-Alanyl-D-alanine => UDPMurNAc(oyl-L-Ala-D-gamma-Glu-L-Lys-D-Ala-D-Ala). ATP + UDP-N-acetylmuramoyl-L-alanyl-gamma-D-glutamyl-L-lysine + D-Alanyl-D-alanine <=> ADP + Orthophosphate + UDPMurNAc(oyl-L-Ala-D-gamma-Glu-L-Lys-D-Ala-D-Ala) (R04573, EC 6.3.2.10). Catalysed by UDP-N-acetylmuramoyl-tripeptide--D-alanyl-D-alanine ligase: PJU73_06835.
  UDPMurNAc(oyl-L-Ala-D-gamma-Glu-L-Lys-D-Ala-D-Ala) + di-trans,poly-cis-Undecaprenyl phosphate => MurAc(oyl-L-Ala-D-gamma-Glu-L-Lys-D-Ala-D-Ala)-diphospho-undecaprenol. UDPMurNAc(oyl-L-Ala-D-gamma-Glu-L-Lys-D-Ala-D-Ala) + di-trans,poly-cis-Undecaprenyl phosphate <=> UMP + MurAc(oyl-L-Ala-D-gamma-Glu-L-Lys-D-Ala-D-Ala)-diphospho-undecaprenol (R05629, EC 2.7.8.13). Catalysed by phospho-N-acetylmuramoyl-pentapeptide-transferase: mraY (PJU73_06825).
  MurAc(oyl-L-Ala-D-gamma-Glu-L-Lys-D-Ala-D-Ala)-diphospho-undecaprenol => Undecaprenyl-diphospho-N-acetylmuramoyl-(N-acetylglucosamine)-L-alanyl-gamma-D-glutamyl-L-lysyl-D-alanyl-D-alanine. MurAc(oyl-L-Ala-D-gamma-Glu-L-Lys-D-Ala-D-Ala)-diphospho-undecaprenol + UDP-N-acetyl-alpha-D-glucosamine <=> Undecaprenyl-diphospho-N-acetylmuramoyl-(N-acetylglucosamine)-L-alanyl-gamma-D-glutamyl-L-lysyl-D-alanyl-D-alanine + UDP (R05662, EC 2.4.1.227). Catalysed by UDP-N-acetylglucosamine--N-acetylmuramyl-(pentapeptide) pyrophosphoryl-undecaprenol N-acetylglucosamine transferase: murG (PJU73_06805).
  UDP-N-acetylmuramoyl-L-alanyl-D-glutamate => UDP-N-acetylmuramoyl-L-alanyl-gamma-D-glutamyl-meso-2,6-diaminopimelate. ATP + UDP-N-acetylmuramoyl-L-alanyl-D-glutamate + meso-2,6-Diaminoheptanedioate <=> ADP + Orthophosphate + UDP-N-acetylmuramoyl-L-alanyl-gamma-D-glutamyl-meso-2,6-diaminopimelate (R02788, EC 6.3.2.13). Catalysed by UDP-N-acetylmuramoyl-L-alanyl-D-glutamate--2,6-diaminopimelate ligase: PJU73_06840.
  UDP-N-acetylmuramoyl-L-alanyl-gamma-D-glutamyl-meso-2,6-diaminopimelate + D-Alanyl-D-alanine => UDP-N-acetylmuramoyl-L-alanyl-D-glutamyl-6-carboxy-L-lysyl-D-alanyl-D-alanine. ATP + UDP-N-acetylmuramoyl-L-alanyl-gamma-D-glutamyl-meso-2,6-diaminopimelate + D-Alanyl-D-alanine <=> ADP + Orthophosphate + UDP-N-acetylmuramoyl-L-alanyl-D-glutamyl-6-carboxy-L-lysyl-D-alanyl-D-alanine (R04617, EC 6.3.2.10). Catalysed by UDP-N-acetylmuramoyl-tripeptide--D-alanyl-D-alanine ligase: PJU73_06835.
  UDP-N-acetylmuramoyl-L-alanyl-D-glutamyl-6-carboxy-L-lysyl-D-alanyl-D-alanine + di-trans,poly-cis-Undecaprenyl phosphate => Undecaprenyl-diphospho-N-acetylmuramoyl-L-alanyl-D-glutamyl-meso-2,6-diaminopimeloyl-D-alanyl-D-alanine. UDP-N-acetylmuramoyl-L-alanyl-D-glutamyl-6-carboxy-L-lysyl-D-alanyl-D-alanine + di-trans,poly-cis-Undecaprenyl phosphate <=> UMP + Undecaprenyl-diphospho-N-acetylmuramoyl-L-alanyl-D-glutamyl-meso-2,6-diaminopimeloyl-D-alanyl-D-alanine (R05630, EC 2.7.8.13). Catalysed by phospho-N-acetylmuramoyl-pentapeptide-transferase: mraY.
  Undecaprenyl-diphospho-N-acetylmuramoyl-L-alanyl-D-glutamyl-meso-2,6-diaminopimeloyl-D-alanyl-D-alanine => Undecaprenyl-diphospho-N-acetylmuramoyl-(N-acetylglucosamine)-L-alanyl-D-glutamyl-meso-2,6-diaminopimeloyl-D-alanyl-D-alanine. Undecaprenyl-diphospho-N-acetylmuramoyl-L-alanyl-D-glutamyl-meso-2,6-diaminopimeloyl-D-alanyl-D-alanine + UDP-N-acetyl-alpha-D-glucosamine <=> Undecaprenyl-diphospho-N-acetylmuramoyl-(N-acetylglucosamine)-L-alanyl-D-glutamyl-meso-2,6-diaminopimeloyl-D-alanyl-D-alanine + UDP (R05032, EC 2.4.1.227). Catalysed by UDP-N-acetylglucosamine--N-acetylmuramyl-(pentapeptide) pyrophosphoryl-undecaprenol N-acetylglucosamine transferase: murG.
  UDP-N-acetyl-3-(1-carboxyvinyl)-D-glucosamine => UDP-N-acetylmuramate. UDP-N-acetylmuramate + NADP+ <=> UDP-N-acetyl-3-(1-carboxyvinyl)-D-glucosamine + NADPH + H+ (R03192, EC 1.3.1.98). Catalysed by UDP-N-acetylmuramate dehydrogenase: murB.
  D-Alanine <=> D-Alanyl-D-alanine. ATP + 2 D-Alanine <=> ADP + Orthophosphate + D-Alanyl-D-alanine (R01150, EC 6.3.2.4). Catalysed by D-alanine-D-alanine ligase: PJU73_06795.
  trans,trans-Farnesyl diphosphate => di-trans,poly-cis-Undecaprenyl diphosphate. trans,trans-Farnesyl diphosphate + 8 Isopentenyl diphosphate <=> di-trans,poly-cis-Undecaprenyl diphosphate + 8 Diphosphate (R06447, EC 2.5.1.31). Catalysed by undecaprenyl diphosphate synthase: PJU73_07660.
  di-trans,poly-cis-Undecaprenyl diphosphate => di-trans,poly-cis-Undecaprenyl phosphate. di-trans,poly-cis-Undecaprenyl diphosphate + H2O <=> di-trans,poly-cis-Undecaprenyl phosphate + Orthophosphate (R05627, EC 3.6.1.27). Catalysed by undecaprenyl-diphosphatase: PJU73_00615.

Other genes on the map:
  mtgA (PJU73_00935): monofunctional biosynthetic peptidoglycan transglycosylase [K03814; EC 2.4.99.28]
  PJU73_06220: penicillin-binding protein 1A [K05366; EC 2.4.99.28, 3.4.16.4]
  PJU73_06845: penicillin-binding protein 2 [K03587; EC 3.4.16.4]
  PJU73_04410: D-alanyl-D-alanine carboxypeptidase [K07258; EC 3.4.16.4]
  dacB (PJU73_01370): D-alanyl-D-alanine carboxypeptidase/D-alanyl-D-alanine-endopeptidase [K07259; EC 3.4.16.4, 3.4.21.-]

This pathway is Peptidoglycan biosynthesis - Neisseria lisongii.
KEGG pathway nls00550
Class: Metabolism > Glycan biosynthesis and metabolism
